Cofactor and Prosthetic Group Biosynthesis in Rufibacter radiotolerans
Subsystem of KBase model GCF_001078055.1, a genome-scale metabolic model of Rufibacter radiotolerans. It holds 5 reactions and 6 genes.
The model file names no subsystems; reactions are grouped by the subsystem or pathway that their identifiers have in BiGG, VMH, KEGG or MetaCyc, so a group may be only a fragment of its pathway.

1. Biotin synthase, EC 2.8.1.6
   S-Adenosyl-L-methionine + S + Dethiobiotin → L-Methionine + H+ + BIOT + 5'-Deoxyadenosine  (cytosol)
   Genes: TH63_RS09530

2. 2C-methyl-D-erythritol 2,4 cyclodiphosphate dehydratase
   NADH + H+ + 2-C-methyl-D-erythritol2-4-cyclodiphosphate → H2O + NAD + 1-Hydroxy-2-methyl-2-butenyl 4-diphosphate  (cytosol)
   Genes: TH63_RS06905

3. thiazole phosphate synthesis
   ATP + L-Tyrosine + L-Cysteine + 1-deoxy-D-xylulose5-phosphate → H2O + CO2 + PPi + AMP + L-Alanine + 2 H+ + 4-Methyl-5--2-phosphoethyl-thiazole + 4-Hydroxy-benzylalcohol  (cytosol)
   Genes: TH63_RS10220 and TH63_RS08135 and TH63_RS16340 and TH63_RS01545

4. 4-amino-2-methyl-5-phosphomethylpyrimidine synthetase
   H2O + NAD + AIR → NADH + 2 Formate + 4 H+ + 4-Amino-5-phosphomethyl-2-methylpyrimidine  (cytosol)

5. S-adenosylmethione:2-demethylmenaquinone methyltransferase
   S-Adenosyl-L-methionine + 2-Demethylmenaquinone 8 → S-Adenosyl-homocysteine + H+ + Menaquinone 8  (cytosol)